16bestgem Heterosigma akashiwo: ethanol degradation IV
Organism: Heterosigma akashiwo
3 reactions and 23 genes.

reaction | equation | compartment | EC | gene rule | PMID
RXN66-1 | ethanol + hydrogen peroxide => 2 H2O + acetaldehyde | cytosol | - | (H_akashiwo_Contig720_10_1) or (H_akashiwo_Contig8_144_2) | -
RXN66-3: Acetaldehyde:NAD+ oxidoreductase | acetaldehyde + H2O + NAD+ => acetate + NADH + 2 H+ | cytosol | - | (H_akashiwo_Contig2291_2_1 and H_akashiwo_Contig8_23_1) or (H_akashiwo_Contig616_1_1) or (H_akashiwo_Contig2989_2_1 and H_akashiwo_Contig2989_3_1) or (H_akashiwo_Contig110_10_1) or (H_akashiwo_Contig781_7_1 and H_akashiwo_Contig1463_3_1) or (H_akashiwo_Contig616_1_1 and H_akashiwo_Contig616_2_1) or (H_akashiwo_Contig8_23_1) or (H_akashiwo_Contig2989_3_1) or (H_akashiwo_Contig2989_2_1) or (H_akashiwo_Contig3000_1_1) or (H_akashiwo_Contig333_14_1 and H_akashiwo_Contig289_7_1) or (H_akashiwo_Contig6_155_1) or (H_akashiwo_Contig2291_2_1) or (H_akashiwo_Contig616_2_1) or (H_akashiwo_Contig144_22_2) | -
ACETATE--COA-LIGASE-RXN: Acetate:CoA ligase (AMP-forming) | CoA + acetate + ATP <=> acetyl-CoA + diphosphate + AMP | cytosol | - | (H_akashiwo_Contig1218_2_2 and H_akashiwo_Contig503_1_1) or (H_akashiwo_Contig458_10_1) or (H_akashiwo_Contig2570_4_1) or (H_akashiwo_Contig2208_5_1 and H_akashiwo_Contig32_87_1) or (H_akashiwo_Contig1218_1_1) | -